Organism: Sorghum bicolor
Source: MapMan bin assignment (PLAZA 5.0)

Genes assigned to this bin (1):
- LOC8080457 (uric acid degradation bifunctional protein TTL)

MapMan bin: Nucleotide metabolism > purines > catabolism > S-allantoin synthase (TTL)
Identifier: 6.1.5.6
Parent bin: Nucleotide metabolism > purines > catabolism
